Geraniol degradation in Geobacillus sp. (strain Y4.1MC1)
Subsystem of Path2Models BMID000000140751, a genome-scale metabolic model of Geobacillus sp. (strain Y4.1MC1). It holds 6 reactions and 5 genes.
The model assigns no subsystems; reactions are grouped by the KEGG pathway of their KEGG reaction, so a group may be only a fragment of its pathway. Arrows are two-way because the pipeline did not curate directions.

reaction | equation | compartment | EC | gene rule | PMID
MNXR17834_i: 3-methylcrotonyl-CoA:acetyl-CoA C-acyltransferase | CoA + 5-methyl-3-oxo-4-hexenoyl-CoA <=> acetyl-CoA(4-) + 3-methylbut-2-enoyl-CoA | intracellular | 2.3.1.16 | GY4MC1_0495 | -
MNXR60653_i: 7-methyl-3-oxo-6-octenoyl-CoA:acetyl-CoA C-acyltransferase | CoA + 7-methyl-3-oxooct-6-enoyl-CoA OK <=> acetyl-CoA(4-) + 5-methylhex-4-enoyl-CoA | intracellular | 2.3.1.-, 2.3.1.16 | GY4MC1_0495 | -
MNXR60654_i: R08092 | FADH2 + (2E)-5-methylhexa-2,4-dienoyl-CoA <=> 5-methylhex-4-enoyl-CoA + FAD | intracellular | 1.3.99.- | GY4MC1_3737 | -
MNXR17832_i: 3-hydroxy-5-methylhex-4-enoyl-CoA hydro-lyase | H2O + (2E)-5-methylhexa-2,4-dienoyl-CoA <=> 3-hydroxy-5-methylhex-4-enoyl-CoA | intracellular | 4.2.1.-, 4.2.1.17 | GY4MC1_1489 | -
MNXR60655_i: R08097 | H2O + cis-geranoyl-CoA(4-) <=> H(+) + CoA + geranate | intracellular | 2.8.3.- | GY4MC1_3341 | -
MNXR56735_i: 3-hydroxy-3-(4-methylpent-3-en-1-yl)glutaryl-CoA acetate-lyase (7-methyl-3-oxooct-6-enoyl-CoA-forming) | 4 H(+) + acetate + 7-methyl-3-oxooct-6-enoyl-CoA OK <=> 4 H(+) + 3-hydroxy-3-(4-methylpent-3-en-1-yl)glutaryl-CoA(5-) | intracellular | 4.1.3.26, 4.1.3.4 | GY4MC1_1702 | -